Organism: Lonicera japonica
Source: MapMan bin assignment (PLAZA 5.0)

Genes assigned to this bin (2):
- Lj5A282T76
- Lj2A766T19

MapMan bin: Chromatin organisation > DNA methylation > RNA-independent DNA methylation > DNA methyltransferase (MET)
Identifier: 12.5.2.2
Parent bin: Chromatin organisation > DNA methylation > RNA-independent DNA methylation
